Prupe.6G354000 targets
Prunus persica, PlantRegMap

Method: promoter motif matches that lie in conserved elements or pass the FunTFBS conservation filter

Targets with a functional binding site (FunTFBS) (243):
Prupe.5G093000, Prupe.6G245200, Prupe.4G050700, Prupe.4G278500, Prupe.6G092600, Prupe.7G098100, Prupe.6G245100, Prupe.3G230600, Prupe.2G190200, Prupe.2G093800, Prupe.8G016300, Prupe.5G028000, Prupe.3G279400, Prupe.7G222100, Prupe.3G000900, Prupe.6G314000, Prupe.5G215400, Prupe.7G267500, Prupe.1G086200, Prupe.4G217600, Prupe.3G080600, Prupe.3G138900, Prupe.7G003500, Prupe.4G206100, Prupe.1G340800,
Prupe.6G094700, Prupe.3G275400, Prupe.3G079900, Prupe.1G440700, Prupe.6G192400, Prupe.4G091200, Prupe.4G280900, Prupe.6G355300, Prupe.1G358500, Prupe.4G101500, Prupe.8G266900, Prupe.8G129800, Prupe.4G027400, Prupe.1G561600, Prupe.7G202600, Prupe.3G002300, Prupe.1G373600, Prupe.4G197600, Prupe.8G206700, Prupe.6G231500, Prupe.6G006900, Prupe.3G262600, Prupe.1G233900, Prupe.3G207300, Prupe.1G372700,
Prupe.7G189400, Prupe.1G057400, Prupe.6G271900, Prupe.3G066700, Prupe.2G270600, Prupe.7G216200, Prupe.4G064700, Prupe.1G329600, Prupe.8G249100, Prupe.4G263300, Prupe.4G107700, Prupe.8G199000, Prupe.1G171800, Prupe.4G063100, Prupe.1G075800, Prupe.1G444000, Prupe.6G116000, Prupe.1G465600, Prupe.7G145400, Prupe.8G119100, Prupe.4G002500, Prupe.2G072000, Prupe.4G108000, Prupe.6G113000, Prupe.3G102100,
Prupe.1G340300, Prupe.3G036300, Prupe.8G126400, Prupe.5G183600, Prupe.4G023300, Prupe.4G013000, Prupe.1G026800, Prupe.7G223300, Prupe.1G179800, Prupe.1G137600, Prupe.1G502500, Prupe.1G210100, Prupe.8G018000, Prupe.2G168900, Prupe.2G325300, Prupe.3G058800, Prupe.8G265700, Prupe.3G123300, Prupe.2G324500, Prupe.3G294000, Prupe.6G077000, Prupe.4G155400, Prupe.1G039800, Prupe.7G039400, Prupe.4G137900,
Prupe.1G160000, Prupe.7G227100, Prupe.4G042400, Prupe.8G189800, Prupe.3G004800, Prupe.5G099200, Prupe.6G363000, Prupe.7G118900, Prupe.6G005500, Prupe.1G349200, Prupe.2G250100, Prupe.7G269300, Prupe.7G006000, Prupe.1G353100, Prupe.6G239500, Prupe.1G060700, Prupe.6G312900, Prupe.4G108100, Prupe.6G274200, Prupe.7G001600, Prupe.4G183200, Prupe.4G279300, Prupe.3G271500, Prupe.1G346900, Prupe.1G458800,
Prupe.6G226400, Prupe.4G058600, Prupe.3G273000, Prupe.1G153400, Prupe.5G148100, Prupe.3G038600, Prupe.1G421500, Prupe.3G257000, Prupe.3G188300, Prupe.1G271900, Prupe.6G000700, Prupe.6G166900, Prupe.3G008500, Prupe.3G048900, Prupe.3G089300, Prupe.3G286100, Prupe.8G089900, Prupe.5G167500, Prupe.2G095000, Prupe.6G121100, Prupe.8G236700, Prupe.3G304600, Prupe.4G212700, Prupe.4G006800, Prupe.7G154100,
Prupe.8G017900, Prupe.8G178300, Prupe.7G023100, Prupe.1G244400, Prupe.1G423900, Prupe.3G036000, Prupe.1G261500, Prupe.5G198000, Prupe.6G014300, Prupe.5G198600, Prupe.1G189500, Prupe.4G116700, Prupe.6G128600, Prupe.8G206800, Prupe.3G058100, Prupe.2G080600, Prupe.6G361300, Prupe.4G003200, Prupe.8G044100, Prupe.8G224900, Prupe.8G043000, Prupe.3G289000, Prupe.4G006300, Prupe.3G267800, Prupe.6G268500,
Prupe.4G078700, Prupe.5G195400, Prupe.5G215300, Prupe.1G262800, Prupe.2G214000, Prupe.1G135500, Prupe.7G179500, Prupe.3G080900, Prupe.4G282400, Prupe.4G023000, Prupe.4G215500, Prupe.5G148700, Prupe.6G042100, Prupe.2G142200, Prupe.3G126100, Prupe.2G081900, Prupe.2G208600, Prupe.3G308800, Prupe.8G030100, Prupe.8G074600, Prupe.4G216900, Prupe.3G180600, Prupe.3G095100, Prupe.8G237000, Prupe.3G307700,
Prupe.3G307600, Prupe.8G161800, Prupe.2G280700, Prupe.6G194700, Prupe.1G270300, Prupe.7G180600, Prupe.1G585100, Prupe.7G191500, Prupe.6G086100, Prupe.3G277100, Prupe.1G516100, Prupe.1G237800, Prupe.4G105500, Prupe.7G255500, Prupe.8G169000, Prupe.3G313900, Prupe.6G220900, Prupe.4G023400, Prupe.3G015500, Prupe.7G259600, Prupe.4G233700, Prupe.6G104300, Prupe.7G154200, Prupe.5G097700, Prupe.6G277000,
Prupe.8G189400, Prupe.3G051400, Prupe.8G223500, Prupe.6G256400, Prupe.6G182400, Prupe.4G180100, Prupe.4G051200, Prupe.1G123000, Prupe.1G062300, Prupe.5G105200, Prupe.3G304700, Prupe.3G003100, Prupe.6G279400, Prupe.1G192700, Prupe.4G015400, Prupe.5G209900, Prupe.6G285800, Prupe.3G313500

Targets with a motif in a conserved element (365):
Prupe.1G034000, Prupe.2G115900, Prupe.5G241100, Prupe.3G202700, Prupe.3G077000, Prupe.8G198700, Prupe.4G011000, Prupe.2G241500, Prupe.8G023000, Prupe.5G099700, Prupe.7G252100, Prupe.5G131600, Prupe.1G419700, Prupe.5G197500, Prupe.7G268300, Prupe.1G530300, Prupe.3G096000, Prupe.1G390200, Prupe.8G023400, Prupe.1G478200, Prupe.5G124300, Prupe.4G267600, Prupe.1G070900, Prupe.2G272100, Prupe.5G024600,
Prupe.4G057000, Prupe.7G097300, Prupe.6G152200, Prupe.6G116300, Prupe.1G429500, Prupe.6G065700, Prupe.4G065900, Prupe.8G026900, Prupe.3G186300, Prupe.4G055300, Prupe.7G133200, Prupe.2G209000, Prupe.8G110900, Prupe.4G065700, Prupe.7G142000, Prupe.7G222500, Prupe.4G099600, Prupe.8G091900, Prupe.1G506200, Prupe.6G318500, Prupe.6G141700, Prupe.6G029700, Prupe.8G191500, Prupe.5G215000, Prupe.7G213100,
Prupe.7G198600, Prupe.4G266700, Prupe.4G119300, Prupe.1G240100, Prupe.3G212800, Prupe.4G194000, Prupe.4G262500, Prupe.7G162600, Prupe.7G169700, Prupe.7G257400, Prupe.6G026700, Prupe.3G259800, Prupe.4G075600, Prupe.8G227900, Prupe.3G314800, Prupe.1G037200, Prupe.1G320900, Prupe.1G023700, Prupe.8G137800, Prupe.1G359100, Prupe.2G196100, Prupe.1G381800, Prupe.6G183200, Prupe.5G014800, Prupe.5G236400,
Prupe.6G270900, Prupe.6G012400, Prupe.4G220500, Prupe.7G041600, Prupe.6G216300, Prupe.2G237800, Prupe.7G226700, Prupe.2G265200, Prupe.5G062500, Prupe.6G242600, Prupe.1G133100, Prupe.3G122300, Prupe.1G009500, Prupe.5G180000, Prupe.5G242100, Prupe.5G072200, Prupe.5G233100, Prupe.1G212300, Prupe.4G202200, Prupe.3G178000, Prupe.4G126700, Prupe.6G249100, Prupe.8G270700, Prupe.8G137000, Prupe.6G175300,
Prupe.5G214900, Prupe.5G137300, Prupe.1G013700, Prupe.7G141900, Prupe.3G117600, Prupe.7G117700, Prupe.1G360500, Prupe.5G090800, Prupe.5G210200, Prupe.6G320500, Prupe.7G231500, Prupe.3G107300, Prupe.1G306300, Prupe.6G212500, Prupe.3G215000, Prupe.6G312000, Prupe.4G211600, Prupe.7G142500, Prupe.3G315000, Prupe.3G199600, Prupe.1G358900, Prupe.2G218600, Prupe.2G270300, Prupe.6G341300, Prupe.1G314300,
Prupe.5G013800, Prupe.3G052900, Prupe.1G178100, Prupe.1G357100, Prupe.3G126400, Prupe.4G053300, Prupe.5G048500, Prupe.6G229100, Prupe.4G016600, Prupe.1G468500, Prupe.3G202800, Prupe.2G233000, Prupe.2G154500, Prupe.5G122000, Prupe.4G017800, Prupe.5G204600, Prupe.6G035500, Prupe.4G268200, Prupe.4G113300, Prupe.8G172400, Prupe.1G221900, Prupe.7G145300, Prupe.6G208000, Prupe.8G095700, Prupe.2G260900,
Prupe.2G205100, Prupe.7G147800, Prupe.1G478100, Prupe.2G235500, Prupe.4G019700, Prupe.6G340100, Prupe.2G077200, Prupe.2G229500, Prupe.6G057400, Prupe.6G246600, Prupe.8G112200, Prupe.1G267500, Prupe.3G021700, Prupe.4G080300, Prupe.4G090900, Prupe.4G281700, Prupe.2G307200, Prupe.1G513900, Prupe.1G450100, Prupe.8G216500, Prupe.7G236900, Prupe.3G278200, Prupe.7G154700, Prupe.3G167500, Prupe.4G147900,
Prupe.2G306500, Prupe.6G213200, Prupe.8G263100, Prupe.6G362000, Prupe.4G171100, Prupe.6G220800, Prupe.6G260300, Prupe.3G251900, Prupe.3G112500, Prupe.1G346800, Prupe.6G148600, Prupe.6G280500, Prupe.6G097500, Prupe.2G310600, Prupe.3G087100, Prupe.5G180800, Prupe.8G179900, Prupe.1G085700, Prupe.4G285400, Prupe.2G309000, Prupe.5G243300, Prupe.7G121700, Prupe.5G239700, Prupe.3G262200, Prupe.3G223400,
Prupe.3G097500, Prupe.7G222600, Prupe.3G139800, Prupe.7G088500, Prupe.5G180200, Prupe.4G199400, Prupe.4G244800, Prupe.1G193000, Prupe.2G315000, Prupe.2G218400, Prupe.7G007500, Prupe.1G573900, Prupe.5G215500, Prupe.5G191200, Prupe.8G193900, Prupe.5G124600, Prupe.2G254100, Prupe.2G247300, Prupe.3G265200, Prupe.4G071900, Prupe.1G148000, Prupe.6G321800, Prupe.2G205200, Prupe.1G430600, Prupe.5G103600,
Prupe.3G247100, Prupe.7G248400, Prupe.4G043700, Prupe.4G105700, Prupe.5G183300, Prupe.6G232600, Prupe.4G269600, Prupe.3G073400, Prupe.1G190800, Prupe.6G356600, Prupe.6G245700, Prupe.1G061600, Prupe.3G133500, Prupe.4G147300, Prupe.1G350800, Prupe.7G059600, Prupe.3G280100, Prupe.2G027600, Prupe.5G021200, Prupe.7G054500, Prupe.2G215600, Prupe.3G198800, Prupe.1G210500, Prupe.1G475900, Prupe.1G151200,
Prupe.5G207400, Prupe.8G224600, Prupe.5G083600, Prupe.7G137700, Prupe.3G126800, Prupe.6G312600, Prupe.6G171900, Prupe.2G262600, Prupe.1G304100, Prupe.6G086800, Prupe.1G300700, Prupe.6G028900, Prupe.6G220200, Prupe.3G060900, Prupe.7G251600, Prupe.7G174200, Prupe.2G277800, Prupe.5G160100, Prupe.2G073100, Prupe.5G151800, Prupe.3G114400, Prupe.5G190900, Prupe.1G240000, Prupe.1G204900, Prupe.4G119800,
Prupe.4G191000, Prupe.3G172000, Prupe.1G479200, Prupe.8G268800, Prupe.2G136600, Prupe.3G166000, Prupe.2G203200, Prupe.7G246800, Prupe.1G223600, Prupe.4G271000, Prupe.7G082100, Prupe.6G179700, Prupe.4G116300, Prupe.1G479100, Prupe.5G082100, Prupe.2G314300, Prupe.2G326300, Prupe.6G306200, Prupe.7G166500, Prupe.2G129900, Prupe.5G000300, Prupe.4G071600, Prupe.5G004100, Prupe.5G034300, Prupe.7G111000,
Prupe.6G050400, Prupe.2G039000, Prupe.2G071400, Prupe.3G195900, Prupe.7G140600, Prupe.5G050600, Prupe.2G003600, Prupe.1G415200, Prupe.7G023800, Prupe.6G000100, Prupe.6G082200, Prupe.6G100700, Prupe.6G358500, Prupe.6G129200, Prupe.4G146900, Prupe.6G326600, Prupe.2G116600, Prupe.1G366600, Prupe.2G235200, Prupe.2G319100, Prupe.3G269800, Prupe.1G326300, Prupe.2G122200, Prupe.3G017700, Prupe.1G344700,
Prupe.2G327200, Prupe.1G417900, Prupe.2G230900, Prupe.4G039500, Prupe.6G050500, Prupe.5G244900, Prupe.4G000500, Prupe.6G037000, Prupe.4G089600, Prupe.7G223200, Prupe.4G165200, Prupe.6G227600, Prupe.1G484700, Prupe.4G221000, Prupe.1G366500, Prupe.4G199800, Prupe.5G009100, Prupe.4G171400, Prupe.6G340800, Prupe.2G140400, Prupe.7G145200, Prupe.4G065600, Prupe.2G256500, Prupe.8G218700, Prupe.7G039300,
Prupe.1G370800, Prupe.8G258500, Prupe.7G059700, Prupe.7G069800, Prupe.3G299400, Prupe.1G297200, Prupe.2G122100, Prupe.5G168400, Prupe.1G318300, Prupe.7G270700, Prupe.7G173100, Prupe.1G265800, Prupe.1G078100, Prupe.8G250500, Prupe.7G199300
